Organism: Rosa chinensis

Inferred computationally, by protein orthology, from the curated rice pathway; names of forms and residue numbers follow that pathway's proteins.

Steps:

(1) homogalacturonan + UDP-xyl => xylogalacturonan + UDP
Inputs: homogalacturonan + UDP-Xyl
Outputs: xylogalacturonan + UDP
Location: Golgi lumen
Enzyme or catalyst: Homologues of XGD like (LOC_Os07g09050), UDP-xylosyltransferase activity
Where:
  UDP-Xyl = UDP-alpha-D-xylose(2-)
  Homologues of XGD like (LOC_Os07g09050) = any of LOC112187166, LOC112174257, LOC112188189, LOC112192684, RchiOBHm_Chr6g0246291

Members (5): LOC112174257, LOC112187166, LOC112188189, LOC112192684, RchiOBHm_Chr6g0246291

These steps make up the pathway: Xylogalacturonan biosynthesis
Plant Reactome R-RCH-5655010; GO: xylogalacturonan metabolic process (GO:0010398)

Parent pathway: Carbohydrate metabolism